Target: Sephs1
Organism: Mus musculus (translated from human by orthology)
Evidence: text mining, prediction, high-throughput screens or automatic expansion of pathway diagrams; not curated as such by hand
Identifier: Q8BH69
Protein name: Selenide, water dikinase 1

Text-mined or predicted regulation:
1. Transcription factors without a cited paper, each regulates transcription of Sephs1: Atf2, Bcl6, Hmgn3, Nfkb1, Sp4, Zfx [ReMap, DoRothEA confidence D]; Ctcf [ARACNe-GTEx, PAZAR, DoRothEA confidence D]; E2f4, Ets1, Prdm14, Spi1, Stat1 [PAZAR, DoRothEA confidence D]; Gata3 [HOCOMOCO, PAZAR, DoRothEA confidence C]